A KEGG organism pathway
Organism: Gluconobacter sphaericus (Prokaryotes > Bacteria > Alphaproteobacteria > Gluconobacter)
The steps and any description are KEGG's general ones. This genome's genes are matched to them by orthology.

Reactions
* 5-Oxopentanoate <=> Glutarate. 5-Oxopentanoate + NAD+ + H2O <=> Glutarate + NADH + H+ (R02401, EC 1.2.1.20). Catalysed by succinate-semialdehyde dehydrogenase / glutarate-semialdehyde dehydrogenase: IGS75_03105, IGS75_06295.
* L-2-Aminoadipate 6-semialdehyde <=> L-2-Aminoadipate (R13037). Catalysed by L-aminoadipate-semialdehyde dehydrogenase: IGS75_11880.
* [Dihydrolipoyllysine-residue succinyltransferase] S-glutaryldihydrolipoyllysine => Glutaryl-CoA. Glutaryl-CoA + Enzyme N6-(dihydrolipoyl)lysine <=> CoA + [Dihydrolipoyllysine-residue succinyltransferase] S-glutaryldihydrolipoyllysine (R02571, EC 2.3.1.61). Catalysed by 2-oxoglutarate dehydrogenase E2 component (dihydrolipoamide succinyltransferase): sucB (IGS75_06025).
* Enzyme N6-(dihydrolipoyl)lysine => Enzyme N6-(lipoyl)lysine. Enzyme N6-(dihydrolipoyl)lysine + NAD+ <=> Enzyme N6-(lipoyl)lysine + NADH + H+ (R07618, EC 1.8.1.4). Catalysed by dihydrolipoyl dehydrogenase: lpdA (IGS75_12935).
* L-Lysine <=> (3S)-3,6-Diaminohexanoate (R00461, EC 5.4.3.2). Catalysed by lysine 2,3-aminomutase: IGS75_01690.

Name of this pathway: Lysine degradation - Gluconobacter sphaericus
KEGG pathway gsp00310
Class: Metabolism > Amino acid metabolism
